Pathway: Homologous recombination - Kwoniella newhampshirensis
KEGG pathway kne03440
Organism: Kwoniella newhampshirensis (Eukaryotes > Fungi > Basidiomycetes > Tremellomycetes)
Projected from a reference pathway through KEGG orthologs, so not all of it need apply to this organism.
Class: Genetic Information Processing > Replication and repair

Interactions and regulation (reference wiring, genes placed by orthology)
IAR55_003061 binds IAR55_004758.

Genes
IAR55_000119 (92177379): DNA replication licensing factor MCM5 [K02209; EC 5.6.2.3]
IAR55_006826 (92184084): DNA replication licensing factor MCM7 [K02210; EC 5.6.2.3]
IAR55_004639 (92181897): DNA replication licensing factor MCM4 [K02212; EC 5.6.2.3]
IAR55_005065 (92182323): serine/threonine-protein kinase CHEK1 [K02216; EC 2.7.11.1]
IAR55_000570 (92177830): DNA polymerase delta subunit 2 [K02328]
IAR55_003274 (92180532): DNA replication licensing factor MCM2 [K02540; EC 5.6.2.3]
IAR55_001416 (92178675): DNA replication licensing factor MCM3 [K02541; EC 5.6.2.3]
IAR55_000177 (92177437): DNA replication licensing factor MCM6 [K02542; EC 5.6.2.3]
IAR55_000100 (92177360): cell cycle checkpoint protein [K02830; EC 3.1.11.2]
IAR55_005245 (92182503): DNA topoisomerase III [K03165; EC 5.6.2.1]
IAR55_000732 (92177992): DNA polymerase delta subunit 3 [K03504]
IAR55_002172 (92179431): DNA polymerase delta subunit 4 [K03505]
IAR55_002424 (92179682): ATP-dependent DNA helicase UvrD/PcrA/SRS2 [K03657; EC 5.6.2.4]
IAR55_000902 (92178161): DNA repair protein RAD51 [K04482]
IAR55_004484 (92181742): DNA repair protein RAD51 [K04482]
IAR55_006903 (92184161): serine-protein kinase ATM [K04728; EC 2.7.11.1]
IAR55_000185 (92177445): cell cycle checkpoint protein [K06662]
IAR55_002724 (92179982): replication factor A1 [K07466]
IAR55_003640 (92180898): DNA mismatch repair protein MLH1 [K08734]
IAR55_006081 (92183339): DNA mismatch repair protein MSH6 [K08737]
IAR55_000215 (92177475): crossover junction endonuclease MUS81 [K08991; EC 3.1.22.-]
IAR55_003577 (92180835): ubiquitin-conjugating enzyme E2 N [K10580; EC 2.3.2.23]
IAR55_002125 (92179384): E3 ubiquitin-protein ligase RAD18 [K10627; EC 2.3.2.27]
IAR55_006792 (92184050): ubiquitin-conjugating enzyme E2 variant [K10704]
IAR55_002965 (92180223): replication factor A2 [K10739]
IAR55_000373 (92177633): replication factor A3 [K10740]
IAR55_003559 (92180817): DNA replication ATP-dependent helicase/nuclease Dna2 [K10742; EC 5.6.2.3, 3.1.-.-]
IAR55_000624 (92177884): exonuclease 1 [K10746; EC 3.1.-.-]
IAR55_003931 (92181189): DNA ligase 1 [K10747; EC 6.5.1.1, 6.5.1.6, 6.5.1.7]
IAR55_004758 (92182016): double-strand break repair protein MRE11 [K10865]
IAR55_003061 (92180319): DNA repair protein RAD50 [K10866; EC 3.6.-.-]
IAR55_001768 (92179027): RAD51-like protein 2 [K10870]
IAR55_000571 (92177831): DNA repair and recombination protein RAD52 [K10873]
IAR55_002820 (92180078): DNA repair and recombination protein RAD54 and RAD54-like protein [K10875; EC 5.6.2.-]
IAR55_000918 (92178177): DNA repair and recombination protein RAD54B [K10877; EC 5.6.2.-]
IAR55_003087 (92180345): hypothetical protein [K10881]
IAR55_000498 (92177758): bloom syndrome protein [K10901; EC 5.6.2.4]
IAR55_000939 (92178198): bloom syndrome protein [K10901; EC 5.6.2.4]
IAR55_006427 (92183685): HUS1 checkpoint protein [K10903]
IAR55_006110 (92183368): DNA repair protein RAD57 [K10958]
IAR55_003441 (92180699): RecQ-mediated genome instability protein 1 [K10990]
IAR55_004792 (92182050): cell cycle checkpoint control protein RAD9A [K10994; EC 3.1.11.2]
IAR55_000606 (92177866): histone H2A [K11251]
IAR55_000608 (92177868): histone H2A [K11251]
IAR55_006479 (92183737): histone H2A [K11251]
IAR55_005285 (92182543): sister chromatid cohesion protein PDS5 [K11267]
IAR55_002408 (92179666): histone H1/5 [K11275]
IAR55_002186 (92179445): ATP-dependent DNA helicase PIF1 [K15255; EC 5.6.2.3]
IAR55_004511 (92181769): ATP-dependent DNA helicase PIF1 [K15255; EC 5.6.2.3]
IAR55_000514 (92177774): holliday junction resolvase GEN1/YEN1 [K15338; EC 3.1.-.-]
IAR55_002723 (92179981): E3 SUMO-protein ligase NSE2 [K22756; EC 2.3.2.-]
IAR55_002693 (92179951): structural maintenance of chromosomes protein 5 [K22803]
IAR55_002922 (92180180): structural maintenance of chromosomes protein 6 [K22804]
IAR55_002533 (92179791): non-structural maintenance of chromosomes element 1 [K22817; EC 2.3.2.27]
IAR55_004759 (92182017): non-structural maintenance of chromosomes element 4 [K22825]
